Cellular respiration > oxidative phosphorylation > NADH dehydrogenase complex > assembly > assembly factor (NDUFAF6)
Manihot esculenta, MapMan bin assignment (MapMan store resource 540)

Identifier: 2.4.1.5.7
Parent bin: Cellular respiration > oxidative phosphorylation > NADH dehydrogenase complex > assembly

Genes assigned to this bin (1):
- LOC110605315 (NADH dehydrogenase (ubiquinone) complex I, assembly factor 6)
